RNA polymerase in Pyrococcus furiosus DSM 3638

Genome GCF_000007305.1 (Euryarchaeota); 10 of 16 orthologous groups present.

- RpoA, DNA-directed RNA polymerase, alpha subunit/40 kD subunit (COG0202): PF_RS08310 (WP_011012794.1, 261 aa)
- RpoB, DNA-directed RNA polymerase, beta subunit/140 kD subunit (COG0085): PF_RS07865 (WP_011012710.1, 1117 aa)
- RpoC, DNA-directed RNA polymerase, beta' subunit/160 kD subunit (COG0086): PF_RS07855 (WP_011012708.1, 397 aa), PF_RS07860 (WP_014835440.1, 910 aa)
- RpoF, DNA-directed RNA polymerase, subunit F (COG1460): PF_RS05210 (WP_011012173.1, 120 aa)
- RpoZ, DNA-directed RNA polymerase, subunit K/omega (COG1758): PF_RS08275 (WP_011012789.1, 57 aa)
- RPB5, DNA-directed RNA polymerase, subunit H, RpoH/RPB5 (COG2012): PF_RS07870 (WP_011012711.1, 82 aa)
- RPB7, DNA-directed RNA polymerase, subunit E'/Rpb7 (COG1095): PF_RS01295 (WP_011011371.1, 189 aa)
- RPB9, DNA-directed RNA polymerase, subunit M/Transcription elongation factor TFIIS (COG1594): PF_RS04955 (WP_011012123.1, 110 aa)
- RPB11, DNA-directed RNA polymerase, subunit L/RPAC2 (COG1761): PF_RS00250 (WP_011011162.1, 95 aa)
- RPC10, DNA-directed RNA polymerase, subunit RPC12/RpoP, contains C4-type Zn-finger (COG1996): PF_RS10155 (WP_011013154.1, 49 aa)
Not found in this genome: RpoD (COG0568), RpoE (COG1595), RpoE (COG3343), RpoEps (COG5503), RpoN (COG1508), FliA (COG1191)
